Organism: Legionella lansingensis. Proteins placed by automatic annotation (unreviewed entries).

Sub-pathway: L-seryl-tRNA(Sec) from L-serine and tRNA(Sec)
Step 1 of 1: serine--tRNA ligase (EC 6.1.1.11). Genes: serS (Llan_0607, A0A0W0VUW0)
  tRNA(Sec) + L-serine + ATP = L-seryl-tRNA(Sec) + AMP + diphosphate + H(+) [RHEA:42580]
  tRNA(Ser) + L-serine + ATP = L-seryl-tRNA(Ser) + AMP + diphosphate + H(+) [RHEA:12292]

Pathway: selenocysteinyl-tRNA(Sec) biosynthesis (aminoacyl-trna biosynthesis) in Legionella lansingensis.
